Aromatic Compounds Degradation, B Ketoadipate pathway in Flavobacterium daejeonense DSM 17708
Subsystem of EMBL GEMs Flavobacterium daejeonense DSM 17708, a genome-scale metabolic model of Flavobacterium daejeonense DSM 17708. It holds 4 reactions and 2 genes.
The model file names no subsystems; reactions are grouped by the subsystem or pathway that their identifiers have in BiGG, VMH, KEGG or MetaCyc, so a group may be only a fragment of its pathway.

1. Catechol 1,2-dioxygenase; (CATDOX), EC 1.13.11.1
   O2 + Catechol -> 2 H+ + Cis,cis-Muconate  (cytosol)

2. Muconate cycloisomerase (MUCCYCI), EC 5.5.1.1
   H+ + Cis,cis-Muconate <-> Mucolactone  (cytosol)
   Genes: WP_026712372.1

3. Mucolactone isomerase (MUCLI), EC 5.3.3.4
   Mucolactone <-> 5-Oxo-4,5-dihydrofuran-2-acetate  (cytosol)

4. 3-oxoadipate enol-lactone hydrolase (OXOAEL), EC 3.1.1.24
   H2O + 5-Oxo-4,5-dihydrofuran-2-acetate -> H+ + 3-Oxoadipate  (cytosol)
   Genes: WP_026714782.1